Phosphatidylcholine biosynthesis in Riptortus pedestris

Class: Phospholipid metabolism. Proteins placed by automatic annotation (unreviewed entries).

Other members. Genes: R4WDL0
